EMBL GEMs Corynebacterium appendicis CIP 107643 DSM 44531: Lipopolysaccharide Biosynthesis / Recycling
Organism: Corynebacterium appendicis CIP 107643 DSM 44531
14 reactions and 1 gene.
The model file names no subsystems; reactions are grouped by the subsystem or pathway that their identifiers have in BiGG, VMH, KEGG or MetaCyc, so a group may be only a fragment of its pathway.

1. 3-deoxy -D-manno-octulosonic -acid 8-phosphate synthase (KDOPS), EC 2.5.1.55
   D-Arabinose 5-phosphate + H2O + Phosphoenolpyruvate → 3-Deoxy-D-manno-octulosonate 8-phosphate + Phosphate  (cytosol)

2. 3-deoxy-manno-octulosonate-8-phosphatase (KDOPP), EC 3.1.3.45
   H2O + 3-Deoxy-D-manno-octulosonate 8-phosphate → 3-Deoxy-D-manno-2-octulosonate + Phosphate  (cytosol)

3. UDP-N-acetylglucosamine acyltransferase (UAGAAT), EC 2.3.1.129
   (R)-3-Hydroxytetradecanoyl-[acyl-carrier protein] + UDP-N-acetyl-D-glucosamine ⇌ Acyl carrier protein + UDP-3-O-(3-hydroxytetradecanoyl)-N-acetylglucosamine  (cytosol)

4. UDP-3-O-acetylglucosamine deacetylase (UHGADA), EC 3.5.1.108
   H2O + UDP-3-O-(3-hydroxytetradecanoyl)-N-acetylglucosamine → Acetate + UDP-3-O-(3-hydroxytetradecanoyl)-D-glucosamine  (cytosol)

5. UDP-3-O-(3-hydroxymyristoyl)glucosamine acyltransferase (U23GAAT), EC 2.3.1.191
   (R)-3-Hydroxytetradecanoyl-[acyl-carrier protein] + UDP-3-O-(3-hydroxytetradecanoyl)-D-glucosamine → Acyl carrier protein + H+ + UDP-2,3-bis(3-hydroxytetradecanoyl)glucosamine  (cytosol)

6. Lipid A disaccaride synthase (LPADSS), EC 2.4.1.182
   2,3-Bis(3-hydroxytetradecanoyl)-beta-D-glucosaminyl 1-phosphate + UDP-2,3-bis(3-hydroxytetradecanoyl)glucosamine → H+ + Lipid A Disaccharide + UDP  (cytosol)

7. Tetraacyldisaccharide 4'kinase (TDSK), EC 2.7.1.130
   ATP + Lipid A Disaccharide → ADP + H+ + 2,3,2'3'-Tetrakis(beta-hydroxymyristoyl)-D-glucosaminyl-1,6-beta-D-glucosamine 1,4'-bisphosphate  (cytosol)

8. 3-deoxy-D-manno-octulosonic acid transferase (MOAT), EC 2.4.99.12
   CMP-3-deoxy-D-manno-octulosonate + 2,3,2'3'-Tetrakis(beta-hydroxymyristoyl)-D-glucosaminyl-1,6-beta-D-glucosamine 1,4'-bisphosphate → CMP + H+ + KDO-lipid IV(A)  (cytosol)

9. 3-deoxy-D-manno-octulosonic acid transferase (MOAT2), EC 2.4.99.13
   CMP-3-deoxy-D-manno-octulosonate + KDO-lipid IV(A) → CMP + H+ + KDO(2)-lipid IV(A)  (cytosol)

10. Endotoxin Synthesis (palmitoleoyl ACP) (EDTXS3)
   Cis-hexadec-9-enoyl-[acyl-carrier protein] (n-C16:1) + KDO(2)-lipid IV(A) → Acyl carrier protein + KDO(2)-lipid IV(A) with palmitoleoyl  (cytosol)

11. Endotoxin Synthesis (myristoyl transferase) (EDTXS4)
   KDO(2)-lipid IV(A) with palmitoleoyl + Myristoyl-ACP (n-C14:0ACP) → Acyl carrier protein + Cold adapted KDO(2)-lipid (A)  (cytosol)

12. Lipid (cold) A transport via ABC system (periplasm) (LIPACabcpp)
   ATP [cytosol] + H2O [cytosol] + Cold adapted KDO(2)-lipid (A) [cytosol] → ADP [cytosol] + H+ [cytosol] + Phosphate [cytosol] + Cold adapted KDO(2)-lipid (A) [periplasm]
   Genes: WP_076599073.1

13. Cold lipid A transport via vector (periplasm to extracellular) (CLIPAtex)
   Cold adapted KDO(2)-lipid (A) [periplasm] → Cold adapted KDO(2)-lipid (A) [extracellular space]

14. UDP-sugar hydrolase (USHD), EC 3.6.1.54
   H2O + UDP-2,3-bis(3-hydroxytetradecanoyl)glucosamine → 2 H+ + 2,3-Bis(3-hydroxytetradecanoyl)-beta-D-glucosaminyl 1-phosphate + UMP  (cytosol)